MapMan bin: Protein homeostasis > ubiquitin-proteasome system > ubiquitin-fold protein conjugation > Cullin-based ubiquitylation complexes > CUL4-DDB1 E3 ubiquitin ligase complexes > COP10-DET1 module
Species: Brassica oleracea
Database: MapMan bin assignment (PLAZA 5.0)
Identifier: 19.2.2.8.3.3
Parent bin: Protein homeostasis > ubiquitin-proteasome system > ubiquitin-fold protein conjugation > Cullin-based ubiquitylation complexes > CUL4-DDB1 E3 ubiquitin ligase complexes
Child terms with annotated genes: Protein homeostasis > ubiquitin-proteasome system > ubiquitin-fold protein conjugation > Cullin-based ubiquitylation complexes > CUL4-DDB1 E3 ubiquitin ligase complexes > COP10-DET1 module > E2 conjugating enzyme variant component COP10 (1); Protein homeostasis > ubiquitin-proteasome system > ubiquitin-fold protein conjugation > Cullin-based ubiquitylation complexes > CUL4-DDB1 E3 ubiquitin ligase complexes > COP10-DET1 module > regulator component DET1 (1)

Protein homeostasis > ubiquitin-proteasome system > ubiquitin-fold protein conjugation > Cullin-based ubiquitylation complexes > CUL4-DDB1 E3 ubiquitin ligase complexes > COP10-DET1 module > E2 conjugating enzyme variant component COP10 (1):
- BolC5t34100H

Protein homeostasis > ubiquitin-proteasome system > ubiquitin-fold protein conjugation > Cullin-based ubiquitylation complexes > CUL4-DDB1 E3 ubiquitin ligase complexes > COP10-DET1 module > regulator component DET1 (1):
- BolC3t15801H
